Organism: Shewanella mangrovi. Proteins placed by automatic annotation (unreviewed entries).

Sub-pathway: protoheme from protoporphyrin-IX
Step 1 of 1: protoporphyrin ferrochelatase (EC 4.98.1.1); coproporphyrin ferrochelatase (EC 4.99.1.9). Genes: hemH (HR45_11905, A0A094JCX0)
  heme b + 2 H(+) = protoporphyrin IX + Fe(2+) [RHEA:22584]
  Fe-coproporphyrin III + 2 H(+) = coproporphyrin III + Fe(2+) [RHEA:49572]

Not placed at a step:
Other members. Genes: HR45_07675 (A0A094JCS8)

Pathway: protoheme biosynthesis (porphyrin-containing compound metabolism) in Shewanella mangrovi.
